Transport, Outer Membrane in Microbacterium yannicii PS01
Subsystem of EMBL GEMs Microbacterium yannicii PS01, a genome-scale metabolic model of Microbacterium yannicii PS01. It holds 12 reactions and 1 gene.
The model file names no subsystems; reactions are grouped by the subsystem or pathway that their identifiers have in BiGG, VMH, KEGG or MetaCyc, so a group may be only a fragment of its pathway.

1. 4-Hydroxybenzoate transport (extracellular)
   4-Hydroxybenzoate [extracellular space] <=> 4-Hydroxybenzoate [periplasm]

2. Adenosine transport via diffusion (extracellular to periplasm)
   Adenosine [extracellular space] <=> Adenosine [periplasm]

3. Catechol transport via diffusion  extracellular to periplasm
   Catechol [extracellular space] <=> Catechol [periplasm]

4. Deoxyadenosine transport via diffusion (extracellular to periplasm)
   Deoxyadenosine [extracellular space] <=> Deoxyadenosine [periplasm]

5. Deoxycytidine transport via diffusion (extracellular to periplasm)
   Deoxycytidine [extracellular space] <=> Deoxycytidine [periplasm]

6. Fatty acid (dodecanoate) transport via facilitated irreversible diffusion (extracellular to periplasm)
   Dodecanoate (n-C12:0) [extracellular space] => Dodecanoate (n-C12:0) [periplasm]

7. 4-hydroxyphenylacetate transport via diffusion (extracellular to periplasm)
   4-Hydroxyphenylacetate [extracellular space] <=> 4-Hydroxyphenylacetate [periplasm]
   Genes: WP_019181088.1

8. Inosine transport via diffusion (extracellular to periplasm)
   Inosine [extracellular space] <=> Inosine [periplasm]

9. Octadecenoate (n-C18:1) transport via facilitated irreversible diffusion (extracellular to periplasm)
   Octadecenoate (n-C18:1) [extracellular space] => Octadecenoate (n-C18:1) [periplasm]

10. Protoheme transport irreversible out via diffusion (periplasm to extracellular)
   Protoheme [periplasm] => Protoheme [extracellular space]

11. Tetradecanoate transport via facilitated irreversible diffusion (extracellular to periplasm)
   Tetradecanoate (n-C14:0) [extracellular space] => Tetradecanoate (n-C14:0) [periplasm]

12. Uridine transport via diffusion (extracellular to periplasm)
   Uridine [extracellular space] <=> Uridine [periplasm]